Organism: Rattus norvegicus (translated from human by orthology)
Evidence: text mining, prediction, high-throughput screens or automatic expansion of pathway diagrams; not curated as such by hand

Text-mined or predicted regulation:
1. A0A0G2JSI8 regulates transcription of [this gene product] [HTRIdb, ReMap, DoRothEA confidence D; PMID 20610535]
2. Transcription factors without a cited paper, each regulates transcription of [this gene product]: A0A8I5ZMQ8, Egr1, Esr1, Foxp1, Gata2, Gata3, Hnf4a, Mitf, Tfap2c, Tp53 [PAZAR, DoRothEA confidence D]; A0A8I6GBK7, A6HID6, A6IHU9, A6JXS1, A6K7B1, Atf3, Cdx2, Cebpb, Elf3, Fosl1, Fosl2, Foxk2, Foxo1, Gata6, Gtf2b, Jun, Jund, Mafb, Maff, Mafg, Mef2a, Nfe2l1, Nfe2l2, Nfic, Nme2, Nr1h2, Nr3c1, Otx2, Pax6, Pdx1, Runx2, Sp1, Spi1, Tcf7, Tcf7l2, Zfp1007l1, Zfp273l-ps1, Znf750 [ReMap, DoRothEA confidence D]; Fos, Foxa1 [PAZAR, ReMap, DoRothEA confidence B]; Grhl2 [HOCOMOCO, ReMap, DoRothEA confidence C]; Rela [JASPAR, ReMap, DoRothEA confidence C]

Target: Tmc1
Identifier: A0A096MKC4